MapMan bin: Protein homeostasis > ubiquitin-proteasome system > ubiquitin-fold protein conjugation > RUB/NEDD8 conjugation (neddylation) > RUB activating E1 heterodimer > small component AXR1/AXL
Species: Triticum turgidum
Database: MapMan bin assignment (PLAZA 5.0)
Identifier: 19.2.2.3.2.2
Parent bin: Protein homeostasis > ubiquitin-proteasome system > ubiquitin-fold protein conjugation > RUB/NEDD8 conjugation (neddylation) > RUB activating E1 heterodimer

Genes assigned to this bin (4):
TRITD5Bv1G231470, TRITD5Av1G180610, TRITD5Bv1G170780, TRITD5Av1G232390
